Protein biosynthesis > ribosome biogenesis > small ribosomal subunit (SSU) > SSU proteome > component RPS18
Durio zibethinus, MapMan bin assignment (PLAZA 5.0)

Identifier: 17.1.3.1.20
Parent bin: Protein biosynthesis > ribosome biogenesis > small ribosomal subunit (SSU) > SSU proteome

Genes assigned to this bin (3):
- Duzib116G0031
- Duzib041G0380
- Duzib093G0867
